Pathway: Amino sugar and nucleotide sugar metabolism - Janthinobacterium sp. HH102
KEGG pathway jah00520
Organism: Janthinobacterium sp. HH102 (Prokaryotes > Bacteria > Betaproteobacteria > Janthinobacterium)
Derived from the reference map by orthology, which does not show that the pathway is active here.
Class: Metabolism > Glycan biosynthesis and metabolism

[UDP-MurNAc biosynthesis, Fru-6P => UDP-MurNAc (module M00995, complete in this genome)]
1. D-Fructose 6-phosphate => D-Glucosamine 6-phosphate. L-Glutamine + D-Fructose 6-phosphate <=> L-Glutamate + D-Glucosamine 6-phosphate (R00768, EC 2.6.1.16). Catalysed by glutamine---fructose-6-phosphate transaminase (isomerizing): glmS (JAB4_003020), JAB4_015370.
2. D-Glucosamine 6-phosphate <=> alpha-D-Glucosamine 1-phosphate. alpha-D-Glucosamine 1-phosphate <=> D-Glucosamine 6-phosphate (R02060, EC 5.4.2.10). Catalysed by phosphoglucosamine mutase: glmM (JAB4_025720).
3. alpha-D-Glucosamine 1-phosphate => N-Acetyl-alpha-D-glucosamine 1-phosphate. Acetyl-CoA + alpha-D-Glucosamine 1-phosphate <=> CoA + N-Acetyl-alpha-D-glucosamine 1-phosphate (R05332, EC 2.3.1.157). Catalysed by bifunctional UDP-N-acetylglucosamine pyrophosphorylase / glucosamine-1-phosphate N-acetyltransferase: glmU (JAB4_003050).
4. N-Acetyl-alpha-D-glucosamine 1-phosphate => UDP-N-acetyl-alpha-D-glucosamine. UTP + N-Acetyl-alpha-D-glucosamine 1-phosphate <=> Diphosphate + UDP-N-acetyl-alpha-D-glucosamine (R00416, EC 2.7.7.23). Catalysed by bifunctional UDP-N-acetylglucosamine pyrophosphorylase / glucosamine-1-phosphate N-acetyltransferase: glmU.
5. UDP-N-acetyl-alpha-D-glucosamine => UDP-N-acetyl-3-(1-carboxyvinyl)-D-glucosamine. Phosphoenolpyruvate + UDP-N-acetyl-alpha-D-glucosamine <=> UDP-N-acetyl-3-(1-carboxyvinyl)-D-glucosamine + Orthophosphate (R00660, EC 2.5.1.7). Catalysed by UDP-N-acetylglucosamine 1-carboxyvinyltransferase: murA (JAB4_001160).
6. UDP-N-acetyl-3-(1-carboxyvinyl)-D-glucosamine => UDP-N-acetylmuramate. UDP-N-acetylmuramate + NAD+ <=> UDP-N-acetyl-3-(1-carboxyvinyl)-D-glucosamine + NADH + H+ (R03191, EC 1.3.1.98). Catalysed by UDP-N-acetylmuramate dehydrogenase: murB (JAB4_018520). Alternatively: UDP-N-acetylmuramate + NADP+ <=> UDP-N-acetyl-3-(1-carboxyvinyl)-D-glucosamine + NADPH + H+ (R03192, EC 1.3.1.98). Catalysed by UDP-N-acetylmuramate dehydrogenase: murB.

[UDP-MurNAc biosynthesis, anhMurNAc => UDP-MurNAc (module M00996, complete in this genome)]
1. 1,6-Anhydro-N-acetyl-beta-muramate => N-Acetylmuramic acid 6-phosphate. ATP + 1,6-Anhydro-N-acetyl-beta-muramate + H2O <=> ADP + N-Acetylmuramic acid 6-phosphate (R12755, EC 2.7.1.170). Catalysed by anhydro-N-acetylmuramic acid kinase: anmK (JAB4_010500).
2. N-Acetylmuramic acid 6-phosphate => N-Acetylmuramate. N-Acetylmuramic acid 6-phosphate + H2O <=> N-Acetylmuramate + Orthophosphate (R11785, EC 3.1.3.105). Catalysed by N-acetyl-D-muramate 6-phosphate phosphatase: mupP (JAB4_016660).
3. N-Acetylmuramate => N-Acetylmuramic acid alpha-1-phosphate. N-Acetylmuramate + ATP <=> N-Acetylmuramic acid alpha-1-phosphate + ADP (R11024, EC 2.7.1.221). Catalysed by N-acetylmuramate 1-kinase: amgK (JAB4_055310).
4. N-Acetylmuramic acid alpha-1-phosphate => UDP-N-acetylmuramate. N-Acetylmuramic acid alpha-1-phosphate + UTP <=> UDP-N-acetylmuramate + Diphosphate (R11025, EC 2.7.7.99). Catalysed by N-acetyl-alpha-D-muramate 1-phosphate uridylyltransferase: murU (JAB4_055320).

[UDP-Glc biosynthesis, Glc => UDP-Glc (module M00549, complete in this genome)]
1. alpha-D-Glucose => alpha-D-Glucose 6-phosphate. ATP + alpha-D-Glucose <=> ADP + alpha-D-Glucose 6-phosphate (R01786, EC 2.7.1.2). Catalysed by glucokinase: glk_1 (JAB4_013860), glk_2 (JAB4_026300).
2. alpha-D-Glucose 6-phosphate <=> D-Glucose 1-phosphate. D-Glucose 1-phosphate <=> alpha-D-Glucose 6-phosphate (R00959, EC 5.4.2.2). Catalysed by phosphoglucomutase: pgm (JAB4_048280); phosphomannomutase / phosphoglucomutase: algC (JAB4_051380).
3. D-Glucose 1-phosphate <=> UDP-glucose. UTP + D-Glucose 1-phosphate <=> Diphosphate + UDP-glucose (R00289, EC 2.7.7.9). Catalysed by UTP--glucose-1-phosphate uridylyltransferase: gtaB (JAB4_027850); UTP---glucose-1-phosphate uridylyltransferase: cugP (JAB4_017830).

[GDP-Man biosynthesis, Fru-6P => GDP-Man (module M01000, complete in this genome)]
1. D-Fructose 6-phosphate <=> D-Mannose 6-phosphate. D-Mannose 6-phosphate <=> D-Fructose 6-phosphate (R00772, EC 5.3.1.8). Catalysed by mannose-1-phosphate guanylyltransferase / mannose-6-phosphate isomerase: algA (JAB4_017840).
2. D-Mannose 6-phosphate <=> D-Mannose 1-phosphate (R01818, EC 5.4.2.8). Catalysed by phosphomannomutase / phosphoglucomutase: algC.
3. D-Mannose 1-phosphate <=> GDP-mannose. GTP + D-Mannose 1-phosphate <=> Diphosphate + GDP-mannose (R00885, EC 2.7.7.13). Catalysed by mannose-1-phosphate guanylyltransferase: cugP; mannose-1-phosphate guanylyltransferase / mannose-6-phosphate isomerase: algA.

[UDP-Gal biosynthesis, Gal => UDP-Gal (module M00554, complete in this genome)]
1. alpha-D-Galactose => alpha-D-Galactose 1-phosphate. ATP + alpha-D-Galactose <=> ADP + alpha-D-Galactose 1-phosphate (R01092, EC 2.7.1.6). Catalysed by galactokinase: galK (JAB4_014710).
2. alpha-D-Galactose 1-phosphate <=> UDP-alpha-D-galactose. UDP-glucose + alpha-D-Galactose 1-phosphate <=> D-Glucose 1-phosphate + UDP-alpha-D-galactose (R00955, EC 2.7.7.12). Catalysed by UDPglucose--hexose-1-phosphate uridylyltransferase: galT (JAB4_014690).

[Further reactions]
- UDP-glucose => UDP-glucuronate. UDP-glucose + H2O + 2 NAD+ <=> UDP-glucuronate + 2 NADH + 2 H+ (R00286, EC 1.1.1.22). Catalysed by UDPglucose 6-dehydrogenase: rkpK (JAB4_016810).
- N-Acetyl-D-glucosamine => N-Acetyl-D-glucosamine 6-phosphate. ATP + N-Acetyl-D-glucosamine <=> ADP + N-Acetyl-D-glucosamine 6-phosphate (R01201, EC 2.7.1.59). Catalysed by N-acetylglucosamine kinase: agaK (JAB4_029040).
- UDP-glucose <=> UDP-alpha-D-galactose (R00291, EC 5.1.3.2). Catalysed by UDP-glucose 4-epimerase: galE (JAB4_054800).
- UDP-N-acetyl-alpha-D-glucosamine <=> UDP-N-acetyl-D-mannosamine (R00420, EC 5.1.3.14). Catalysed by UDP-N-acetylglucosamine 2-epimerase (non-hydrolysing): wbpI (JAB4_017820).
- Chitin => N-Acetyl-D-glucosamine. Chitin + H2O <=> N-Acetyl-D-glucosamine + Chitin (R01206, EC 3.2.1.14). Catalysed by chitinase: endo_I (JAB4_021780), JAB4_031690, JAB4_043380.
- N-Acetyl-D-glucosamine 6-phosphate => D-Glucosamine 6-phosphate. N-Acetyl-D-glucosamine 6-phosphate + H2O <=> D-Glucosamine 6-phosphate + Acetate (R02059, EC 3.5.1.25). Catalysed by N-acetylglucosamine-6-phosphate deacetylase: agaA_1 (JAB4_015380), agaA_2 (JAB4_029010).
- N-Acetyl-D-glucosamine => N-Acetyl-alpha-D-glucosamine 1-phosphate. N-Acetyl-D-glucosamine + ATP <=> N-Acetyl-alpha-D-glucosamine 1-phosphate + ADP (R08968, EC 2.7.1.162, 2.7.1.-). Catalysed by N-acetylmuramate 1-kinase: amgK.
- D-Glucosamine => D-Glucosamine 6-phosphate. ATP + D-Glucosamine <=> ADP + D-Glucosamine 6-phosphate (R01961, EC 2.7.1.8). Catalysed by glucosamine kinase: gspK (JAB4_015400).
- Chitin => Chitobiose. Chitin + H2O <=> Chitobiose + Chitin (R02334, EC 3.2.1.14). Catalysed by chitinase: endo_I, JAB4_031690, JAB4_043380.
- Chitobiose => N-Acetyl-D-glucosamine. Chitobiose + H2O <=> 2 N-Acetyl-D-glucosamine (R00022, EC 3.2.1.52). Catalysed by beta-N-acetylhexosaminidase: nagZ_2 (JAB4_055470).
- N-Acetylmuramic acid 6-phosphate <=> N-Acetyl-D-glucosamine 6-phosphate. (R)-Lactate + N-Acetyl-D-glucosamine 6-phosphate <=> N-Acetylmuramic acid 6-phosphate + H2O (R08555, EC 4.2.1.126). Catalysed by N-acetylmuramic acid 6-phosphate etherase: murQ (JAB4_001820).
- alpha-D-Glucose 6-phosphate <=> beta-D-Fructose 6-phosphate (R02740, EC 5.3.1.9). Catalysed by glucose-6-phosphate isomerase: pgi (JAB4_046130).
- alpha-D-Glucose 6-phosphate <=> D-Fructose 6-phosphate (R13199, EC 5.3.1.9). Catalysed by glucose-6-phosphate isomerase: pgi.
- D-Glucose 1-phosphate => dTDP-glucose. dTTP + D-Glucose 1-phosphate <=> Diphosphate + dTDP-glucose (R02328, EC 2.7.7.24). Catalysed by glucose-1-phosphate thymidylyltransferase: rfbA (JAB4_054850).
- Arabinan => L-Arabinose. Arabinan + H2O <=> Arabinan + L-Arabinose (R01762, EC 3.2.1.55). Catalysed by alpha-L-arabinofuranosidase: abf2 (JAB4_004670).
- D-Mannose => D-Mannose 6-phosphate. Protein N(pi)-phospho-L-histidine + D-Mannose <=> Protein histidine + D-Mannose 6-phosphate (R02630, EC 2.7.1.191). Catalysed by mannose PTS system EIIA component: JAB4_009760.
- D-Fructose => D-Fructose 6-phosphate. ATP + D-Fructose <=> ADP + D-Fructose 6-phosphate (R00760, EC 2.7.1.4). Catalysed by fructokinase: scrK (JAB4_026260).

[Modules complete in this genome]
- UDP-Glc biosynthesis, Glc => UDP-Glc (M00549)
- UDP-Gal biosynthesis, Gal => UDP-Gal (M00554)
- UDP-GlcNAc biosynthesis, prokaryotes, Fru-6P => UDP-GlcNAc (M00909)
- UDP-MurNAc biosynthesis, Fru-6P => UDP-MurNAc (M00995)
- UDP-MurNAc biosynthesis, anhMurNAc => UDP-MurNAc (M00996)
- GDP-Man biosynthesis, Fru-6P => GDP-Man (M01000)
